A KEGG organism pathway
Organism: Nitrospira defluvii (Prokaryotes > Bacteria > Nitrospirota > Nitrospira)
The steps and any description are KEGG's general ones. This genome's genes are matched to them by orthology.

Reactions
- (3S)-3-Hydroxyadipyl-CoA => 3-Oxoadipyl-CoA. (3S)-3-Hydroxyadipyl-CoA + NAD+ <=> 3-Oxoadipyl-CoA + NADH + H+ (R06941, EC 1.1.1.157). Catalysed by 3-hydroxybutyryl-CoA dehydrogenase: paaH (NIDE3117).
- Phenylpyruvate <=> L-Phenylalanine. L-Phenylalanine + 2-Oxoglutarate <=> Phenylpyruvate + L-Glutamate (R00694, EC 2.6.1.1, 2.6.1.9). Catalysed by aspartate aminotransferase: aspC (NIDE2567); histidinol-phosphate aminotransferase: hisC (NIDE0420).
- D-Phenylalanine <=> Phenylpyruvate. D-Phenylalanine + 2-Oxoglutarate <=> Phenylpyruvate + D-Glutamate (R01582, EC 2.6.1.21). Catalysed by D-alanine transaminase: dat (NIDE4136).
- Phenylethyl alcohol <=> Phenylacetaldehyde. Phenylethyl alcohol + NAD+ <=> Phenylacetaldehyde + NADH + H+ (R02611, EC 1.1.1.90). Catalysed by aryl-alcohol dehydrogenase: xylB (NIDE0023).

This pathway is Phenylalanine metabolism - Nitrospira defluvii.
KEGG pathway nde00360
Class: Metabolism > Amino acid metabolism
